Chloroalkane and chloroalkene degradation - Dermacoccus abyssi
KEGG pathway day00625
Organism: Dermacoccus abyssi (Prokaryotes > Bacteria > Actinomycetota > Dermacoccus)
Projected from a reference pathway through KEGG orthologs, so not all of it need apply to this organism.
Class: Metabolism > Xenobiotics biodegradation and metabolism

[Reactions]
- Formaldehyde => Formate. Formaldehyde + NAD+ + H2O <=> Formate + NADH + H+ (R00604, EC 1.2.1.46). Catalysed by glutathione-independent formaldehyde dehydrogenase: FV141_13650.
- Chloroacetic acid => Glycolate. Chloroacetic acid + H2O <=> Glycolate + Hydrochloric acid (R05287, EC 3.8.1.2). Catalysed by 2-haloacid dehalogenase: FV141_07495.
- trans-3-Chloro-2-propene-1-ol => trans-3-Chloroallyl aldehyde. trans-3-Chloro-2-propene-1-ol + NAD+ <=> trans-3-Chloroallyl aldehyde + NADH + H+ (R05233, EC 1.1.1.1). Catalysed by alcohol dehydrogenase, propanol-preferring: adhP (FV141_00710).
- cis-3-Chloro-2-propene-1-ol => cis-3-Chloroallyl aldehyde. cis-3-Chloro-2-propene-1-ol + NAD+ <=> cis-3-Chloroallyl aldehyde + NADH + H+ (R05234, EC 1.1.1.1). Catalysed by alcohol dehydrogenase, propanol-preferring: adhP.
